Ergothioneine biosynthesis in Amycolatopsis tolypomycina

Class: Amino-acid biosynthesis. Proteins placed by automatic annotation (unreviewed entries).

Member: glutamate--cysteine ligase (EC 6.3.2.2). Genes: egtA (SAMN04489727_4964, A0A1H4V546)
  L-cysteine + L-glutamate + ATP = gamma-L-glutamyl-L-cysteine + ADP + phosphate + H(+) [RHEA:13285]
Member: L-histidine N(alpha)-methyltransferase (EC 2.1.1.44). Genes: egtD (SAMN04489727_4967, A0A1H4V513)
  L-histidine + 3 S-adenosyl-L-methionine = hercynine + 3 S-adenosyl-L-homocysteine + 3 H(+) [RHEA:38471]
Member: gamma-glutamyl hercynylcysteine S-oxide synthase (EC 1.14.99.50). Genes: egtB (SAMN04489727_4965, A0A1H4V3Z2)
  gamma-L-glutamyl-L-cysteine + hercynine + O2 = gamma-L-glutamyl-hercynylcysteine S-oxide + H2O [RHEA:42672]
Member: gamma-glutamyl hercynylcysteine S-oxide hydrolase (EC 3.5.1.118). Genes: egtC (SAMN04489727_4966, A0A1H4V3N5)
  gamma-L-glutamyl-hercynylcysteine S-oxide + H2O = S-(hercyn-2-yl)-L-cysteine S-oxide + L-glutamate [RHEA:42684]
